Protein translocation > nucleus > nucleocytoplasmic transport > Ran-activation accessory protein (RanBP1)
Gossypium hirsutum, MapMan bin assignment (PLAZA 5.0)

Identifier: 23.5.1.5
Parent bin: Protein translocation > nucleus > nucleocytoplasmic transport

Genes assigned to this bin (9):
- Gohir.A01G226640
- Gohir.A05G107400
- Gohir.A08G201300
- Gohir.A13G233200
- Gohir.D01G216168
- Gohir.D01G216300
- Gohir.D05G107600
- Gohir.D08G218500
- Gohir.D13G238800
